# Phenylalanine metabolism - Robiginitalea insularis IMCC44478
KEGG pathway ris00360
Organism: Robiginitalea insularis IMCC44478
Genes are placed on KEGG's reference pathway by orthology. The organism may not use every step.
Only part of this genome's gene assignments is listed here.
Class: Metabolism > Amino acid metabolism

Reactions
- Phenylpyruvate <=> L-Phenylalanine. L-Phenylalanine + 2-Oxoglutarate <=> Phenylpyruvate + L-Glutamate (R00694, EC 2.6.1.9). Catalysed by histidinol-phosphate aminotransferase: hisC (ACT6NV_14045).
